Organism: Carica papaya
Source: MapMan bin assignment (PLAZA 5.0)

Genes assigned to this bin (1):
- Cpa.g.sc522.4

MapMan bin: Secondary metabolism > terpenoids > carotenoid biosynthesis > apocarotenoids > zaxinone synthase (ZAS)
Identifier: 9.1.6.3.3
Parent bin: Secondary metabolism > terpenoids > carotenoid biosynthesis > apocarotenoids
